# Riboflavin metabolism - Nitratireductor thuwali
KEGG pathway ntu00740
Organism: Nitratireductor thuwali (Prokaryotes > Bacteria > Alphaproteobacteria > Nitratireductor)
Projected from a reference pathway through KEGG orthologs, so not all of it need apply to this organism.
Class: Metabolism > Metabolism of cofactors and vitamins

## Riboflavin biosynthesis, plants and bacteria, GTP => riboflavin/FMN/FAD (module M00125, partly present)
1) GTP => 2,5-Diamino-6-(5-phospho-D-ribosylamino)pyrimidin-4(3H)-one. GTP + 4 H2O <=> Formate + 2,5-Diamino-6-(5-phospho-D-ribosylamino)pyrimidin-4(3H)-one + 2 Orthophosphate (R00425, EC 3.5.4.25). Catalysed by 3,4-dihydroxy 2-butanone 4-phosphate synthase / GTP cyclohydrolase II: ribBA (NTH_03256).
2) 2,5-Diamino-6-(5-phospho-D-ribosylamino)pyrimidin-4(3H)-one => 5-Amino-6-(5'-phosphoribosylamino)uracil. 2,5-Diamino-6-(5-phospho-D-ribosylamino)pyrimidin-4(3H)-one + H2O <=> 5-Amino-6-(5'-phosphoribosylamino)uracil + Ammonia (R03459, EC 3.5.4.26). Catalysed by diaminohydroxyphosphoribosylaminopyrimidine deaminase / 5-amino-6-(5-phosphoribosylamino)uracil reductase: ribD (NTH_03620).
3) 5-Amino-6-(5'-phosphoribosylamino)uracil => 5-Amino-6-(5'-phospho-D-ribitylamino)uracil. 5-Amino-6-(5'-phospho-D-ribitylamino)uracil + NADP+ <=> 5-Amino-6-(5'-phosphoribosylamino)uracil + NADPH + H+ (R03458, EC 1.1.1.193). Catalysed by diaminohydroxyphosphoribosylaminopyrimidine deaminase / 5-amino-6-(5-phosphoribosylamino)uracil reductase: ribD.
4) 5-Amino-6-(5'-phospho-D-ribitylamino)uracil => 5-Amino-6-(1-D-ribitylamino)uracil. Reaction R07280. No gene is listed for this step.
5) New starting compound: D-Ribulose 5-phosphate => L-3,4-Dihydroxybutan-2-one 4-phosphate. D-Ribulose 5-phosphate <=> L-3,4-Dihydroxybutan-2-one 4-phosphate + Formate (R07281, EC 4.1.99.12). Catalysed by 3,4-dihydroxy 2-butanone 4-phosphate synthase / GTP cyclohydrolase II: ribBA.
6) 5-Amino-6-(1-D-ribitylamino)uracil + L-3,4-Dihydroxybutan-2-one 4-phosphate => 6,7-Dimethyl-8-(D-ribityl)lumazine. 5-Amino-6-(1-D-ribitylamino)uracil + L-3,4-Dihydroxybutan-2-one 4-phosphate <=> 6,7-Dimethyl-8-(D-ribityl)lumazine + 2 H2O + Orthophosphate (R04457, EC 2.5.1.78). Catalysed by 6,7-dimethyl-8-ribityllumazine synthase: ribH1 (NTH_03622).
7) 6,7-Dimethyl-8-(D-ribityl)lumazine => Riboflavin. 2 6,7-Dimethyl-8-(D-ribityl)lumazine <=> Riboflavin + 5-Amino-6-(1-D-ribitylamino)uracil (R00066, EC 2.5.1.9). Catalysed by riboflavin synthase: ribE (NTH_03621).
8) Riboflavin => FMN. Reaction R00549. No gene is listed for this step.
9) FMN => FAD. Reaction R00161. No gene is listed for this step.

## Further reactions
- Reduced FMN => Dimethylbenzimidazole. Reduced FMN + Oxygen <=> Dimethylbenzimidazole + D-Erythrose 4-phosphate + H2O (R09083, EC 1.13.11.79). Catalysed by 5,6-dimethylbenzimidazole synthase: bluB (NTH_02902).
